A KEGG organism pathway
Organism: Mirounga leonina (Southern elephant seal) (Eukaryotes > Animals > Mammals > Carnivora)
Projected from a reference pathway through KEGG orthologs, so not all of it need apply to this organism.

Interactions and regulation (reference wiring, genes placed by orthology)
* Key: -> activation, -| inhibition, => induced expression, =| repressed expression, --- binding, -+- dissociation, ..> indirect effect, -/- lost interaction, ... state change.
* Leukotriene B4/8(S)-HETE -> PPARA (phosphorylation)
* 9-cis-Retinoic acid -> RXRA/RXRB/RXRG (phosphorylation)
* the complex of PPARA + RXRA/RXRB/RXRG => HMGCS2/118006422 [HMGCS]/118006561 [HMGCS]; APOA1; APOA2; APOC3; APOA5; PLTP; ME1/ME3; SCD5/SCD; FADS2; 118014846 [CYP7A1]; 117999729 [CYP8B1]; NR1H3; DBI group (DBI, 118011657 [DBI], 118025236 [DBI], 118027272 [DBI]); FABP1; SLC27A1/SLC27A4; LPL; ACSL1 group (ACSL1, ACSL3, ACSL4, ACSL6, ACSL5, 118005620 [ACSBG], 118005683 [ACSBG]); EHHADH; ACAA1; SCP2; ACOX3/ACOX1/ACOX2; CPT1A/CPT1B/CPT1C; CPT2; ACADM; ANGPTL4; UCP1
* the complex of PPARD + RXRA/RXRB/RXRG => FABP3; CPT1A/CPT1B/CPT1C; ACADL; LPL; ACOX3/ACOX1/ACOX2; ANGPTL4; UCP1; ILK/118000764 [ILK]; PDPK1
* 9(S)-HODE/13(S)-HODE -> PPARG (phosphorylation)
* the complex of PPARG + RXRA/RXRB/RXRG => SCD5/SCD; NR1H3; 118012034 [CYP27A1]; SLC27A1/SLC27A4; CD36; LPL; OLR1; ACSL1 group; CPT1A/CPT1B/CPT1C; ANGPTL4; PLIN1/PLIN2/118004983 [PLIN5]; FABP4; ADIPOQ; SORBS1; 118013155 [MMP1]; UCP1; PCK2/PCK1; AQP7; GK/GK2

Genes
* 117997445: fatty acid-binding protein 5, epidermal [K08754]
* CPT1B (117997727): carnitine O-palmitoyltransferase 1, muscle isoform [K19523; EC 2.3.1.21]
* SLC27A5 (117997921): bile acyl-CoA synthetase [K08748; EC 6.2.1.7]
* CPT1C (117998266): carnitine O-palmitoyltransferase 1, brain isoform [K19524; EC 2.3.1.21]
* PPARA (117998558): peroxisome proliferator-activated receptor alpha isoform X1 [K07294]
* PLIN2 (117999031): perilipin-2 isoform X1 [K17284]
* 117999729: sterol 12-alpha-hydroxylase [K07431; EC 1.14.14.139]
* HMGCS2 (118000455): hydroxymethylglutaryl-CoA synthase, mitochondrial [K01641; EC 2.3.3.10]
* 118000764: integrin-linked protein kinase-like [K06272; EC 2.7.11.1]
* ME1 (118001127): NADP-dependent malic enzyme [K00029; EC 1.1.1.40]
* FABP7 (118001405): fatty acid-binding protein, brain [K08756]
* PPARD (118001574): peroxisome proliferator-activated receptor delta isoform X1 [K04504]
* RXRB (118001622): retinoic acid receptor RXR-beta isoform X1 [K08525]
* ACAA1 (118001909): 3-ketoacyl-CoA thiolase, peroxisomal isoform X1 [K07513; EC 2.3.1.16]
* PCK2 (118003117): phosphoenolpyruvate carboxykinase [GTP], mitochondrial [K01596; EC 4.1.1.32]
* SLC27A2 (118003142): very long-chain acyl-CoA synthetase isoform X1 [K08746; EC 6.2.1.-, 6.2.1.3]
* ME3 (118004205): NADP-dependent malic enzyme, mitochondrial isoform X1 [K00029; EC 1.1.1.40]
* ILK (118004254): integrin-linked protein kinase [K06272; EC 2.7.11.1]
* 118004983: perilipin-5 [K20255]
* 118005620: long-chain-fatty-acid---CoA ligase [K15013; EC 6.2.1.3]
* PPARG (118005676): peroxisome proliferator-activated receptor gamma isoform X1 [K08530]
* 118005683: long-chain-fatty-acid---CoA ligase [K15013; EC 6.2.1.3]
* ACOX2 (118005730): peroxisomal acyl-coenzyme A oxidase 2 isoform X1 [K10214; EC 1.17.99.3]
* ANGPTL4 (118005830): angiopoietin-related protein 4 [K08767]
* SLC27A1 (118006012): long-chain fatty acid transport protein 1 [K08745; EC 6.2.1.-]
* 118006422: hydroxymethylglutaryl-CoA synthase [K01641; EC 2.3.3.10]
* 118006561: hydroxymethylglutaryl-CoA synthase [K01641; EC 2.3.3.10]
* EHHADH (118006911): peroxisomal bifunctional enzyme [K07514; EC 4.2.1.17, 1.1.1.35, 5.3.3.8]
* ADIPOQ (118006925): adiponectin [K07296]
* FABP1 (118007424): fatty acid-binding protein, liver [K08750]
* GK (118007901): glycerol kinase isoform X1 [K00864; EC 2.7.1.30]
* 118008622: fatty acid-binding protein 5, epidermal [K08754]
* 118009140: fatty acid-binding protein 5, epidermal [K08754]
* ACSL1 (118010070): long-chain-fatty-acid--CoA ligase 1 isoform X1 [K01897; EC 6.2.1.3]
* GK2 (118010199): glycerol kinase 2 [K00864; EC 2.7.1.30]
* SCD5 (118010393): stearoyl-CoA desaturase 5 [K00507; EC 1.14.19.1]
* ACOX3 (118010755): peroxisomal acyl-coenzyme A oxidase 3 isoform X1 [K00232; EC 1.3.3.6]
* PLTP (118011545): phospholipid transfer protein isoform X1 [K08761]
* 118011657: diazepam-binding inhibitor (GABA receptor modulator, acyl-CoA-binding protein) [K08762]
* ACSL3 (118012000): long-chain-fatty-acid--CoA ligase 3 isoform X1 [K01897; EC 6.2.1.3]
* ACSL4 (118012021): long-chain-fatty-acid--CoA ligase 4 isoform X1 [K01897; EC 6.2.1.3]
* 118012034: cholestanetriol 26-monooxygenase [K00488; EC 1.14.15.15]
* ACADL (118012086): long-chain specific acyl-CoA dehydrogenase, mitochondrial [K00255; EC 1.3.8.8]
* DBI (118012543): acyl-CoA-binding protein isoform X1 [K08762]
* APOC3 (118013069): apolipoprotein C-III [K08759]
* 118013155: interstitial collagenase-like [K01388; EC 3.4.24.7]
* APOA5 (118013263): apolipoprotein A-V isoform X1 [K09025]
* APOA1 (118013264): apolipoprotein A-I [K08757]
* APOA2 (118013639): apolipoprotein A-II isoform X1 [K08758]
* RXRG (118014046): retinoic acid receptor RXR-gamma isoform X1 [K08526]
* 118014846: cholesterol 7alpha-monooxygenase [K00489; EC 1.14.14.23]
* FABP5 (118014958): fatty acid-binding protein 5 [K08754]
* FABP4 (118014961): fatty acid-binding protein, adipocyte [K08753]
* FABP6 (118015643): gastrotropin [K08755]
* NR1H3 (118015829): oxysterols receptor LXR-alpha isoform X1 [K08536]
* FADS2 (118015922): acyl-CoA 6-desaturase [K10226; EC 1.14.19.3]
* CPT1A (118016158): carnitine O-palmitoyltransferase 1, liver isoform [K08765; EC 2.3.1.21]
* SLC27A6 (118016599): long-chain fatty acid transport protein 6 isoform X1 [K08749]
* ACSL6 (118016612): long-chain-fatty-acid--CoA ligase 6 isoform X1 [K01897; EC 6.2.1.3]
* RXRA (118017535): retinoic acid receptor RXR-alpha isoform X1 [K08524]
* SLC27A4 (118017629): long-chain fatty acid transport protein 4 isoform X1 [K08745; EC 6.2.1.-]
* AQP7 (118018022): aquaporin-7 [K08771]
* 118019246: fatty acid-binding protein 5, epidermal [K08754]
* ACADM (118019258): medium-chain specific acyl-CoA dehydrogenase, mitochondrial [K00249; EC 1.3.8.7]
* CPT2 (118019395): carnitine O-palmitoyltransferase 2, mitochondrial isoform X1 [K08766; EC 2.3.1.21]
* SCP2 (118019400): non-specific lipid-transfer protein isoform X1 [K08764; EC 2.3.1.176]
* FABP3 (118019775): fatty acid-binding protein, heart [K08752]
* CD36 (118020682): platelet glycoprotein 4 [K06259]
* PDPK1 (118021736): 3-phosphoinositide-dependent protein kinase 1 isoform X1 [K06276; EC 2.7.11.1]
* LPL (118022060): lipoprotein lipase [K01059; EC 3.1.1.34]
* UCP1 (118022548): mitochondrial brown fat uncoupling protein 1 [K08769]
* PLIN1 (118023050): perilipin-1 [K08768]
* 118023887: fatty acid-binding protein 5, epidermal [K08754]
* PCK1 (118023997): phosphoenolpyruvate carboxykinase, cytosolic [GTP] isoform X1 [K01596; EC 4.1.1.32]
* SORBS1 (118024044): sorbin and SH3 domain-containing protein 1 isoform X1 [K06086]
* ACOX1 (118024250): peroxisomal acyl-coenzyme A oxidase 1 isoform X1 [K00232; EC 1.3.3.6]
* SCD (118024981): acyl-CoA desaturase [K00507; EC 1.14.19.1]
* 118025236: diazepam-binding inhibitor (GABA receptor modulator, acyl-CoA-binding protein) [K08762]
* OLR1 (118025673): oxidized low-density lipoprotein receptor 1 isoform X1 [K08763]
* ACSL5 (118026236): long-chain-fatty-acid--CoA ligase 5 isoform X1 [K01897; EC 6.2.1.3]
* FABP2 (118027134): fatty acid-binding protein, intestinal [K08751]
* 118027272: diazepam-binding inhibitor (GABA receptor modulator, acyl-CoA-binding protein) [K08762]

Compounds on the reference map, across all species
Leukotriene B4; 13(S)-HODE; 9(S)-HODE; 8(S)-HETE; 9-cis-Retinoic acid

The pathway described above: PPAR signaling pathway - Mirounga leonina (Southern elephant seal)
KEGG pathway mlx03320
Class: Organismal Systems > Endocrine system

Peroxisome proliferator-activated receptors (PPARs) are nuclear hormone receptors that are activated by fatty acids and their derivatives. PPAR has three subtypes (PPARalpha, beta/delta, and gamma) showing different expression patterns in vertebrates. Each of them is encoded in a separate gene and binds fatty acids and eicosanoids. PPARalpha plays a role in the clearance of circulating or cellular lipids via the regulation of gene expression involved in lipid metabolism in liver and skeletal muscle. PPARbeta/delta is involved in lipid oxidation and cell proliferation. PPARgamma promotes adipocyte differentiation to enhance blood glucose uptake.

Related pathways
* Fatty acid degradation; Primary bile acid biosynthesis; Glycerophospholipid metabolism; Adipocytokine signaling pathway
